Do024612.1 targets
Dichanthelium oligosanthes, PlantRegMap

Method: promoter scan with the factor's binding motif, no further support

Genes with the motif in their promoter (67):
Do022846.1, Do020332.1, Do012240.1, Do018389.1, Do028772.1, Do023784.1, Do000187.1, Do019982.1, Do000589.1, Do028458.1, Do016194.1, Do007096.1, Do019861.1, Do011530.1, Do029259.1, Do013351.1, Do008576.1, Do016168.1, Do009159.1, Do018325.1, Do010285.1, Do025949.1, Do010127.1, Do021304.1, Do025460.1,
Do027888.1, Do022324.1, Do014798.1, Do020862.1, Do004933.1, Do013974.1, Do019396.1, Do001838.1, Do027230.1, Do014338.1, Do020894.1, Do005900.1, Do008314.1, Do016483.1, Do030108.1, Do001360.1, Do024847.1, Do001641.1, Do010578.1, Do002408.1, Do012119.1, Do001706.1, Do004706.1, Do028562.1, Do012559.1,
Do015560.1, Do007568.1, Do013353.1, Do022198.1, Do002911.1, Do029109.1, Do018623.1, Do003569.1, Do015558.1, Do027734.1, Do027887.1, Do018333.1, Do026431.1, Do004659.1, Do015867.1, Do028978.1, Do014221.1
